# Tryptophan metabolism - Sulfurifustis variabilis
KEGG pathway sva00380
Organism: Sulfurifustis variabilis (Prokaryotes > Bacteria > other Gammaproteobacteria > Sulfurifustis)
Derived from the reference map by orthology, which does not show that the pathway is active here.
Class: Metabolism > Amino acid metabolism

Reactions:
  3-Hydroxyanthranilate => Cinnavalininate. 2 3-Hydroxyanthranilate + 4 Oxygen <=> Cinnavalininate + 2 Superoxide + 2 Hydrogen peroxide + 2 H+ (R02670, EC 1.11.1.6). Catalysed by catalase: SVA_3598.
  2-Oxoadipate => Glutaryl-CoA. 2-Oxoadipate + CoA + NAD+ <=> Glutaryl-CoA + CO2 + NADH + H+ (R01933, EC 1.2.1.-). Catalysed by dihydrolipoyl dehydrogenase: SVA_0034, SVA_2879; 2-oxoglutarate dehydrogenase E2 component (dihydrolipoamide succinyltransferase): SVA_0033.
  Crotonoyl-CoA => (S)-3-Hydroxybutanoyl-CoA. (S)-3-Hydroxybutanoyl-CoA <=> Crotonoyl-CoA + H2O (R03026, EC 4.2.1.17). Catalysed by 3-hydroxyacyl-CoA dehydrogenase / enoyl-CoA hydratase / 3-hydroxybutyryl-CoA epimerase: SVA_3856.
  (S)-3-Hydroxybutanoyl-CoA => Acetoacetyl-CoA. (S)-3-Hydroxybutanoyl-CoA + NAD+ <=> Acetoacetyl-CoA + NADH + H+ (R01975, EC 1.1.1.35). Catalysed by 3-hydroxyacyl-CoA dehydrogenase / enoyl-CoA hydratase / 3-hydroxybutyryl-CoA epimerase: SVA_3856.
  Acetoacetyl-CoA => Acetyl-CoA. 2 Acetyl-CoA <=> CoA + Acetoacetyl-CoA (R00238, EC 2.3.1.9). Catalysed by acetyl-CoA C-acetyltransferase: SVA_3857.
